Enterobacterial common antigen biosynthesis in Salmonella enterica subsp. arizonae serovar 62:z4,z23:-

Class: Bacterial outer membrane biogenesis. Proteins placed by automatic annotation (unreviewed entries).

Member: dTDP-4-amino-4,6-dideoxygalactose transaminase (EC 2.6.1.59). Genes: wecE (SARI_03728, A9MJ19)
  dTDP-4-amino-4,6-dideoxy-alpha-D-galactose + 2-oxoglutarate = dTDP-4-dehydro-6-deoxy-alpha-D-glucose + L-glutamate [RHEA:10368]
Member: UDP-N-acetylglucosamine 2-epimerase (non-hydrolyzing) (EC 5.1.3.14). Genes: wecB (SARI_03733, A9MJ24)
  UDP-N-acetyl-alpha-D-glucosamine = UDP-N-acetyl-alpha-D-mannosamine [RHEA:17213]
Member: UDP-N-acetyl-D-mannosamine dehydrogenase (EC 1.1.1.336). Genes: wecC (SARI_03732, A9MJ23)
  UDP-N-acetyl-alpha-D-mannosamine + 2 NAD(+) + H2O = UDP-N-acetyl-alpha-D-mannosaminouronate + 2 NADH + 3 H(+) [RHEA:25780]
Member: UDP-N-acetylglucosamine--undecaprenyl-phosphate N-acetylglucosaminephosphotransferase (EC 2.7.8.33). Genes: wecA (SARI_03735, A9MJ26)
  di-trans,octa-cis-undecaprenyl phosphate + UDP-N-acetyl-alpha-D-glucosamine = N-acetyl-alpha-D-glucosaminyl-di-trans,octa-cis-undecaprenyl diphosphate + UMP [RHEA:28090]
Member: dTDP-4-amino-4,6-dideoxy-D-galactose acyltransferase (EC 2.3.1.210). Genes: wecD (SARI_03729, A9MJ20)
  dTDP-4-amino-4,6-dideoxy-alpha-D-galactose + acetyl-CoA = dTDP-4-acetamido-4,6-dideoxy-alpha-D-galactose + CoA + H(+) [RHEA:34443]
Other members. Genes: wzxE (SARI_03727, A9MJ18), wzzE (SARI_03734, A9MJ25), wecH (SARI_03979, A9MLF4)
